Pathway: phenylketonuria pathway
Species: Chlorocebus sabaeus
Database: Rat Genome Database Pathway Ontology annotations
Description: A group of autosomal recessive disorders resulting from alterations in amino acid metabolism, mostly due to deficiency of hepatic phenylalanine hydroxylase. The enzyme catalyzes the hydroxylation of phenylalanine to tyrosine.
Identifier: PW:0001805
Synonyms: Følling's disease pathway; phenylalaninemia pathway; phenylketonuria disease pathway; PKU pathway
Parent terms: is a inborn error of amino acid metabolism pathway; is a inborn error of brain metabolic pathway
Evidence codes: ISO sequence orthology

Genes annotated directly: ISO from SMPDB (11):
FAH, FARSA, FARSB, GOT1, GSTZ1, HGD, HPD, IL4I1, PAH, TAT, YARS1
